AGORA2 Coprococcus comes ERR1022354: Galactose metabolism
Organism: Coprococcus comes ERR1022354
5 reactions and 9 genes.

- H2O + Lactose -> D-Galactose + D-glucose in the cytosol. b-galactosidase (EC 3.2.1.23), encoded by ERR1022354.contigs.RAST.CDS.234 or ERR1022354.contigs.RAST.CDS.3427 or ERR1022354.contigs.RAST.CDS.1056 or ERR1022354.contigs.RAST.CDS.148 or ERR1022354.contigs.RAST.CDS.3039 or ERR1022354.contigs.RAST.CDS.2539.
- ATP + D-Galactose -> ADP + D-galactopyranose 1-phosphate + H+ in the cytosol. Galactokinase (EC 2.7.1.6), encoded by ERR1022354.contigs.RAST.CDS.823.
- D-galactopyranose 1-phosphate + H+ + UTP <-> Diphosphate + UDP-D-galactose(2-) in the cytosol. Galactose-1-Phosphate Uridylyltransferase (EC 2.7.7.10, 2.7.7.64), encoded by ERR1022354.contigs.RAST.CDS.822.
- UDPglucose <-> UDP-D-galactose(2-) in the cytosol. UDPglucose 4-Epimerase (EC 5.1.3.2), encoded by ERR1022354.contigs.RAST.CDS.2123.
- D-galactopyranose 1-phosphate + UDPglucose <-> D-Glucose 1-phosphate + UDP-D-galactose(2-) in the cytosol. UDPglucose-Hexose-1-Phosphate Uridylyltransferase (EC 2.7.7.12), no gene assigned.

Genes: ERR1022354.contigs.RAST.CDS.823, ERR1022354.contigs.RAST.CDS.822, ERR1022354.contigs.RAST.CDS.234, ERR1022354.contigs.RAST.CDS.3427, ERR1022354.contigs.RAST.CDS.1056, ERR1022354.contigs.RAST.CDS.148, ERR1022354.contigs.RAST.CDS.3039, ERR1022354.contigs.RAST.CDS.2539, ERR1022354.contigs.RAST.CDS.2123